Organism: Oryza rufipogon. Proteins placed by automatic annotation (unreviewed entries).

Sub-pathway: pyridoxal 5'-phosphate from pyridoxamine 5'-phosphate
Step 1 of 1: NAD(P)H-hydrate epimerase (EC 5.1.99.6). Genes: ORUFI10G08620 (A0A0E0QYF7)
  (6R)-NADHX = (6S)-NADHX [RHEA:32215]
  (6R)-NADPHX = (6S)-NADPHX [RHEA:32227]

Not placed at a step:
Other members. Genes: ORUFI03G01000 (A0A0E0NNS7)

Pathway: pyridoxal 5'-phosphate salvage (cofactor metabolism) in Oryza rufipogon.
